Organism: Setaria italica
Source: MapMan bin assignment (PLAZA 5.0)

Genes assigned to this bin (1):
- Seita.9G244200

MapMan bin: Protein biosynthesis > organelle machinery > plastidial ribosome > large ribosomal subunit proteome > component psRPL28
Identifier: 17.7.2.1.24
Parent bin: Protein biosynthesis > organelle machinery > plastidial ribosome > large ribosomal subunit proteome
